Gut microbiome atlas model msp_0290: Pentose and glucuronate interconversions
Organism: Anaeromassilibacillus sp. Marseille-P3876 (metagenomic species pangenome msp_0290)
17 reactions.
The model file names no subsystems; reactions are grouped by the subsystem or pathway that their identifiers have in BiGG, VMH, KEGG or MetaCyc, so a group may be only a fragment of its pathway.

1. 2,5-dioxopentanoate:NADP+ 5-oxidoreductase (rxn00196), EC 1.2.1.26
   H2O + NADP + 2,5-Dioxopentanoate → NADPH + 2-Oxoglutarate + 2 H+  (cytosol)

2. UTP:alpha-D-glucose-1-phosphate uridylyltransferase (rxn00213), EC 2.7.7.9
   UTP + Glucose-1-phosphate ⇌ PPi + UDP-glucose  (cytosol)

3. UDPglucose:NAD+ oxidoreductase (rxn00211), EC 1.1.1.22
   H2O + 2 NAD + UDP-glucose → 2 NADH + 3 H+ + UDPglucuronate  (cytosol)

4. D-xylose:NAD+ 1-oxidoreductase (rxn01041), EC 1.1.1.175, 1.1.1.121
   NAD + Xylose ⇌ NADH + H+ + D-Xylonolactone  (cytosol)

5. D-xylose:NADP+ 1-oxidoreductase (rxn01042), EC 1.1.1.179
   NADP + Xylose ⇌ NADPH + H+ + D-Xylonolactone  (cytosol)

6. 2-Dehydro-3-deoxy-D-gluconate:NAD+ 5-oxidoreductase (rxn01124), EC 1.1.1.125, 1.1.1.127
   NADH + H+ + 2,5-Diketo-3-deoxy-D-gluconate → NAD + 2-keto-3-deoxygluconate  (cytosol)

7. ATP:D-xylulose 5-phosphotransferase (rxn01199), EC 2.7.1.17
   ATP + D-Lyxulose → ADP + D-Xylulose5-phosphate  (cytosol)

8. L-ribulose-5-phosphate 4-epimerase (rxn04082), EC 5.1.3.4
   L-ribulose-5-phosphate ⇌ D-Xylulose5-phosphate  (cytosol)

9. L-Arabinose ketol-isomerase (rxn01292), EC 5.3.1.4
   L-Arabinose ⇌ L-Ribulose  (cytosol)

10. ATP:L-xylulose 5-phosphotransferase (rxn01389), EC 2.7.1.53
   ATP + L-Lyxulose → ADP + L-Xylulose 5-phosphate  (cytosol)

11. D-Galacturonate ketol-isomerase (rxn01457), EC 5.3.1.12
   D-Galacturonate ⇌ D-Tagaturonate  (cytosol)

12. D-Altronate:NAD+ 3-oxidoreductase (rxn01857), EC 1.1.1.58
   NAD + D-Altronate ⇌ NADH + H+ + D-Tagaturonate  (cytosol)

13. CTP:D-ribitol-5-phosphate cytidylyltransferase (rxn02089), EC 2.7.7.40
   CTP + Ribitol 5-phosphate ⇌ PPi + CDP-ribitol  (cytosol)

14. D-mannonate hydro-lyase (rxn03885), EC 4.2.1.8
   D-Mannonate → H2O + 2-keto-3-deoxygluconate  (cytosol)

15. ATP:3-dehydro-L-gulonate 6-phosphotransferase (rxn04930), EC 2.7.1.53
   ATP + 3-Dehydro-L-gulonate → ADP + 3-keto-L-gulonate-6-phosphate  (cytosol)

16. beta-D-Glucuronoside glucuronosohydrolase (rxn06005), EC 3.2.1.31
   H2O + Glucuronide → Alcohol + Glucuronate  (cytosol)

17. D-Glucuronate ketol-isomerase (rxn01080), EC 5.3.1.12
   Glucuronate ⇌ D-Fructuronate  (cytosol)